Organism: Emergencia timonensis. Proteins placed by automatic annotation (unreviewed entries).

Sub-pathway: dUMP from dCTP (dUTP route)
Step 2 of 2: dUTP diphosphatase (EC 3.6.1.23). Genes: dut (DW099_07085, A0A415E3R1)
  dUTP + H2O = dUMP + diphosphate + H(+) [RHEA:10248]

Pathway: dUMP biosynthesis (pyrimidine metabolism) in Emergencia timonensis.
